MMR (Mouse-GEM): Fatty acid activation (endoplasmic reticular)
Organism: Mus musculus
59 reactions and 10 genes.

reaction | equation | compartment | EC | gene rule | PMID
Long-Chain-Fatty-Acid Coenzyme A Ligase | AMP + lauroyl-CoA + PPi <=> ATP + CoA + lauric acid | endoplasmic reticulum | 6.2.1.3 | Acsbg1 or Acsbg2 or Acsl1 or Acsl3 or Acsl4 or Acsl5 or Acsl6 or Slc27a2 | -
Long-Chain-Fatty-Acid Coenzyme A Ligase | AMP + PPi + tridecanoyl-CoA <=> ATP + CoA + tridecylic acid | endoplasmic reticulum | 6.2.1.3 | Acsbg1 or Acsbg2 or Acsl1 or Acsl3 or Acsl4 or Acsl5 or Acsl6 or Slc27a2 | -
Long-Chain-Fatty-Acid Coenzyme A Ligase | AMP + myristoyl-CoA + PPi <=> ATP + CoA + myristic acid | endoplasmic reticulum | 6.2.1.3 | Acsbg1 or Acsbg2 or Acsl1 or Acsl3 or Acsl4 or Acsl5 or Acsl6 or Slc27a2 | -
Long-Chain-Fatty-Acid Coenzyme A Ligase | 5-tetradecenoyl-CoA + AMP + PPi <=> ATP + CoA + physeteric acid | endoplasmic reticulum | 6.2.1.3 | Acsbg1 or Acsbg2 or Acsl1 or Acsl3 or Acsl4 or Acsl5 or Acsl6 or Slc27a2 | -
Long-Chain-Fatty-Acid Coenzyme A Ligase | (9E)-tetradecenoic acid + ATP + CoA <=> (9E)-tetradecenoyl-CoA + AMP + PPi | endoplasmic reticulum | 6.2.1.3 | Acsbg1 or Acsbg2 or Acsl1 or Acsl3 or Acsl4 or Acsl5 or Acsl6 or Slc27a2 | -
Long-Chain-Fatty-Acid Coenzyme A Ligase | (7Z)-tetradecenoic acid + ATP + CoA <=> (7Z)-tetradecenoyl-CoA + AMP + PPi | endoplasmic reticulum | 6.2.1.3 | Acsbg1 or Acsbg2 or Acsl1 or Acsl3 or Acsl4 or Acsl5 or Acsl6 or Slc27a2 | -
Long-Chain-Fatty-Acid Coenzyme A Ligase | AMP + pentadecanoyl-CoA + PPi <=> ATP + CoA + pentadecylic acid | endoplasmic reticulum | 6.2.1.3 | Acsbg1 or Acsbg2 or Acsl1 or Acsl3 or Acsl4 or Acsl5 or Acsl6 or Slc27a2 | -
HMR_2949 | AMP + palmitoyl-CoA + PPi <=> ATP + CoA + palmitate | endoplasmic reticulum | 6.2.1.3 | Acsbg1 or Acsbg2 or Acsl1 or Acsl3 or Acsl4 or Acsl5 or Acsl6 or Slc27a2 | -
Long-Chain-Fatty-Acid Coenzyme A Ligase | 7-hexadecenoyl-CoA + AMP + PPi <=> 7-palmitoleic acid + ATP + CoA | endoplasmic reticulum | 6.2.1.3 | Acsbg1 or Acsbg2 or Acsl1 or Acsl3 or Acsl4 or Acsl5 or Acsl6 or Slc27a2 | -
HMR_2952 | AMP + palmitoleoyl-CoA + PPi <=> ATP + CoA + palmitolate | endoplasmic reticulum | 6.2.1.3 | Acsbg1 or Acsbg2 or Acsl1 or Acsl3 or Acsl4 or Acsl5 or Acsl6 or Slc27a2 | -
Long-Chain-Fatty-Acid Coenzyme A Ligase | AMP + heptadecanoyl-CoA + PPi <=> ATP + CoA + margaric acid | endoplasmic reticulum | 6.2.1.3 | Acsbg1 or Acsbg2 or Acsl1 or Acsl3 or Acsl4 or Acsl5 or Acsl6 or Slc27a2 | -
Long-Chain-Fatty-Acid Coenzyme A Ligase | (10Z)-heptadecenoic acid + ATP + CoA <=> (10Z)-heptadecenoyl-CoA + AMP + PPi | endoplasmic reticulum | 6.2.1.3 | Acsbg1 or Acsbg2 or Acsl1 or Acsl3 or Acsl4 or Acsl5 or Acsl6 or Slc27a2 | -
Long-Chain-Fatty-Acid Coenzyme A Ligase | 9-heptadecenoyl-CoA + AMP + PPi <=> 9-heptadecylenic acid + ATP + CoA | endoplasmic reticulum | 6.2.1.3 | Acsbg1 or Acsbg2 or Acsl1 or Acsl3 or Acsl4 or Acsl5 or Acsl6 or Slc27a2 | -
Long-Chain-Fatty-Acid Coenzyme A Ligase | AMP + PPi + stearoyl-CoA <=> ATP + CoA + stearate | endoplasmic reticulum | 6.2.1.3 | Acot2 or Acot4 or Acsbg1 or Acsbg2 or Acsl1 or Acsl3 or Acsl4 or Acsl5 or Acsl6 or Slc27a2 | -
HMR_2959 | ATP + CoA + oleate => AMP + oleoyl-CoA + PPi | endoplasmic reticulum | 6.2.1.3 | Acsbg1 or Acsbg2 or Acsl1 or Acsl3 or Acsl4 or Acsl5 or Acsl6 or Slc27a2 | -
Long-Chain-Fatty-Acid Coenzyme A Ligase | (9E)-octadecenoyl-CoA + AMP + PPi <=> ATP + CoA + elaidate | endoplasmic reticulum | 6.2.1.3 | Acsbg1 or Acsbg2 or Acsl1 or Acsl3 or Acsl4 or Acsl5 or Acsl6 or Slc27a2 | -
Long-Chain-Fatty-Acid Coenzyme A Ligase | (13Z)-octadecenoic acid + ATP + CoA <=> (13Z)-octadecenoyl-CoA + AMP + PPi | endoplasmic reticulum | 6.2.1.3 | Acsbg1 or Acsbg2 or Acsl1 or Acsl3 or Acsl4 or Acsl5 or Acsl6 or Slc27a2 | -
Long-Chain-Fatty-Acid Coenzyme A Ligase | AMP + cis-vaccenoyl-CoA + PPi <=> ATP + cis-vaccenic acid + CoA | endoplasmic reticulum | 6.2.1.3 | Acsbg1 or Acsbg2 or Acsl1 or Acsl3 or Acsl4 or Acsl5 or Acsl6 or Slc27a2 | -
HMR_9853 | (7Z)-octadecenoyl-CoA + AMP + PPi <=> (7Z)-octadecenoic acid + ATP + CoA | endoplasmic reticulum | 6.2.1.3 | Acsbg1 or Acsbg2 or Acsl1 or Acsl3 or Acsl4 or Acsl5 or Acsl6 or Slc27a2 | -
Long-Chain-Fatty-Acid Coenzyme A Ligase | (6Z,9Z)-octadecadienoic acid + ATP + CoA <=> (6Z,9Z)-octadecadienoyl-CoA + AMP + PPi | endoplasmic reticulum | 6.2.1.3 | Acsbg1 or Acsbg2 or Acsl1 or Acsl3 or Acsl4 or Acsl5 or Acsl6 or Slc27a2 | -
Long-Chain-Fatty-Acid Coenzyme A Ligase | AMP + nonadecanoyl-CoA + PPi <=> ATP + CoA + nonadecylic acid | endoplasmic reticulum | 6.2.1.3 | Acsbg1 or Acsbg2 or Acsl1 or Acsl3 or Acsl4 or Acsl5 or Acsl6 or Slc27a2 | -
Long-Chain-Fatty-Acid Coenzyme A Ligase | AMP + eicosanoyl-CoA + PPi <=> ATP + CoA + eicosanoate | endoplasmic reticulum | 6.2.1.3 | Acsbg1 or Acsbg2 or Acsl1 or Acsl3 or Acsl4 or Acsl5 or Acsl6 or Slc27a2 | -
Long-Chain-Fatty-Acid Coenzyme A Ligase | (11Z)-eicosenoyl-CoA + AMP + PPi <=> ATP + cis-gondoic acid + CoA | endoplasmic reticulum | 6.2.1.3 | Acsbg1 or Acsbg2 or Acsl1 or Acsl3 or Acsl4 or Acsl5 or Acsl6 or Slc27a2 | -
Long-Chain-Fatty-Acid Coenzyme A Ligase | (13Z)-eicosenoic acid + ATP + CoA <=> (13Z)-eicosenoyl-CoA + AMP + PPi | endoplasmic reticulum | 6.2.1.3 | Acsbg1 or Acsbg2 or Acsl1 or Acsl3 or Acsl4 or Acsl5 or Acsl6 or Slc27a2 | -
Long-Chain-Fatty-Acid Coenzyme A Ligase | 9-eicosenoic acid + ATP + CoA <=> 9-eicosenoyl-CoA + AMP + PPi | endoplasmic reticulum | 6.2.1.3 | Acsbg1 or Acsbg2 or Acsl1 or Acsl3 or Acsl4 or Acsl5 or Acsl6 or Slc27a2 | -
Long-Chain-Fatty-Acid Coenzyme A Ligase | (8Z,11Z)-eicosadienoyl-CoA + AMP + PPi <=> 8,11-eicosadienoic acid + ATP + CoA | endoplasmic reticulum | 6.2.1.3 | Acsbg1 or Acsbg2 or Acsl1 or Acsl3 or Acsl4 or Acsl5 or Acsl6 or Slc27a2 | -
Long-Chain-Fatty-Acid Coenzyme A Ligase | (5Z,8Z,11Z)-eicosatrienoyl-CoA + AMP + PPi <=> ATP + CoA + mead acid | endoplasmic reticulum | 6.2.1.3 | Acsbg1 or Acsbg2 or Acsl1 or Acsl3 or Acsl4 or Acsl5 or Acsl6 or Slc27a2 | -
Long-Chain-Fatty-Acid Coenzyme A Ligase | AMP + heneicosanoyl-CoA + PPi <=> ATP + CoA + henicosanoic acid | endoplasmic reticulum | 6.2.1.3 | Acsbg1 or Acsbg2 or Acsl1 or Acsl3 or Acsl4 or Acsl5 or Acsl6 or Slc27a2 | -
Long-Chain-Fatty-Acid Coenzyme A Ligase | AMP + docosanoyl-CoA + PPi <=> ATP + behenic acid + CoA | endoplasmic reticulum | 6.2.1.3 | Acsbg1 or Acsbg2 or Acsl1 or Acsl3 or Acsl4 or Acsl5 or Acsl6 or Slc27a2 | -
Long-Chain-Fatty-Acid Coenzyme A Ligase | (13Z)-docosenoyl-CoA + AMP + PPi <=> ATP + cis-erucic acid + CoA | endoplasmic reticulum | 6.2.1.3 | Acsbg1 or Acsbg2 or Acsl1 or Acsl3 or Acsl4 or Acsl5 or Acsl6 or Slc27a2 | -
Long-Chain-Fatty-Acid Coenzyme A Ligase | (11Z)-docosenoyl-CoA + AMP + PPi <=> ATP + cis-cetoleic acid + CoA | endoplasmic reticulum | 6.2.1.3 | Acsbg1 or Acsbg2 or Acsl1 or Acsl3 or Acsl4 or Acsl5 or Acsl6 or Slc27a2 | -
Long-Chain-Fatty-Acid Coenzyme A Ligase | AMP + PPi + tricosanoyl-CoA <=> ATP + CoA + tricosanoic acid | endoplasmic reticulum | 6.2.1.3 | Acsbg1 or Acsbg2 or Acsl1 or Acsl3 or Acsl4 or Acsl5 or Acsl6 or Slc27a2 | -
Long-Chain-Fatty-Acid Coenzyme A Ligase | AMP + PPi + tetracosanoyl-CoA <=> ATP + CoA + lignocerate | endoplasmic reticulum | 6.2.1.3 | Acsbg1 or Acsbg2 or Acsl1 or Acsl3 or Acsl4 or Acsl5 or Acsl6 or Slc27a2 | -
Long-Chain-Fatty-Acid Coenzyme A Ligase | (15Z)-tetracosenoyl-CoA + AMP + PPi <=> ATP + CoA + nervonic acid | endoplasmic reticulum | 6.2.1.3 | Acsbg1 or Acsbg2 or Acsl1 or Acsl3 or Acsl4 or Acsl5 or Acsl6 or Slc27a2 | -
Long-Chain-Fatty-Acid Coenzyme A Ligase | AMP + hexacosanoyl-CoA + PPi <=> ATP + cerotic acid + CoA | endoplasmic reticulum | 6.2.1.3 | Acsbg1 or Acsbg2 or Acsl1 or Acsl3 or Acsl4 or Acsl5 or Acsl6 or Slc27a2 | -
Long-Chain-Fatty-Acid Coenzyme A Ligase | AMP + hexacosenoyl-CoA + PPi <=> ATP + CoA + ximenic acid | endoplasmic reticulum | 6.2.1.3 | Acsbg1 or Acsbg2 or Acsl1 or Acsl3 or Acsl4 or Acsl5 or Acsl6 or Slc27a2 | -
HMR_9854 | 10,13,16,19-docosatetraenoic acid + ATP + CoA <=> 10,13,16,19-docosatetraenoyl-CoA + AMP + PPi | endoplasmic reticulum | 6.2.1.3 | Acsbg1 or Acsbg2 or Acsl1 or Acsl3 or Acsl4 or Acsl5 or Acsl6 or Slc27a2 | -
HMR_9855 | 12,15,18,21-tetracosatetraenoic acid + ATP + CoA <=> 12,15,18,21-tetracosatetraenoyl-CoA + AMP + PPi | endoplasmic reticulum | 6.2.1.3 | Acsbg1 or Acsbg2 or Acsl1 or Acsl3 or Acsl4 or Acsl5 or Acsl6 or Slc27a2 | -
HMR_2981 | AMP + linolenoyl-CoA + PPi <=> ATP + CoA + linolenate | endoplasmic reticulum | 6.2.1.3 | Acsbg1 or Acsbg2 or Acsl1 or Acsl3 or Acsl4 or Acsl5 or Acsl6 or Slc27a2 | -
Long-Chain-Fatty-Acid Coenzyme A Ligase | (6Z,9Z,12Z,15Z)-octadecatetraenoyl-CoA + AMP + PPi <=> ATP + CoA + stearidonic acid | endoplasmic reticulum | 6.2.1.3 | Acsbg1 or Acsbg2 or Acsl1 or Acsl3 or Acsl4 or Acsl5 or Acsl6 or Slc27a2 | -
Long-Chain-Fatty-Acid Coenzyme A Ligase | (8Z,11Z,14Z,17Z)-eicosatetraenoyl-CoA + AMP + PPi <=> ATP + CoA + omega-3-arachidonic acid | endoplasmic reticulum | 6.2.1.3 | Acsbg1 or Acsbg2 or Acsl1 or Acsl3 or Acsl4 or Acsl5 or Acsl6 or Slc27a2 | -
HMR_2984 | (5Z,8Z,11Z,14Z,17Z)-eicosapentaenoyl-CoA + AMP + PPi <=> ATP + CoA + EPA | endoplasmic reticulum | 6.2.1.3 | Acsbg1 or Acsbg2 or Acsl1 or Acsl3 or Acsl4 or Acsl5 or Acsl6 or Slc27a2 | -
Long-Chain-Fatty-Acid Coenzyme A Ligase | (7Z,10Z,13Z,16Z,19Z)-docosapentaenoyl-CoA + AMP + PPi <=> ATP + CoA + DPA | endoplasmic reticulum | 6.2.1.3 | Acsbg1 or Acsbg2 or Acsl1 or Acsl3 or Acsl4 or Acsl5 or Acsl6 or Slc27a2 | -
Long-Chain-Fatty-Acid Coenzyme A Ligase | (9Z,12Z,15Z,18Z,21Z)-TPA + ATP + CoA <=> (9Z,12Z,15Z,18Z,21Z)-tetracosapentaenoyl-CoA + AMP + PPi | endoplasmic reticulum | 6.2.1.3 | Acsbg1 or Acsbg2 or Acsl1 or Acsl3 or Acsl4 or Acsl5 or Acsl6 or Slc27a2 | -
HMR_2987 | (6Z,9Z,12Z,15Z,18Z,21Z)-THA + ATP + CoA <=> (6Z,9Z,12Z,15Z,18Z,21Z)-tetracosahexaenoyl-CoA + AMP + PPi | endoplasmic reticulum | 6.2.1.3 | Acsbg1 or Acsbg2 or Acsl1 or Acsl3 or Acsl4 or Acsl5 or Acsl6 or Slc27a2 | -
Long-Chain-Fatty-Acid Coenzyme A Ligase | (4Z,7Z,10Z,13Z,16Z,19Z)-docosahexaenoyl-CoA + AMP + PPi <=> ATP + CoA + DHA | endoplasmic reticulum | 6.2.1.3 | Acsbg1 or Acsbg2 or Acsl1 or Acsl3 or Acsl4 or Acsl5 or Acsl6 or Slc27a2 | -
Long-Chain-Fatty-Acid Coenzyme A Ligase | (11Z,14Z,17Z)-eicosatrienoic acid + ATP + CoA <=> (11Z,14Z,17Z)-eicosatrienoyl-CoA + AMP + PPi | endoplasmic reticulum | 6.2.1.3 | Acsbg1 or Acsbg2 or Acsl1 or Acsl3 or Acsl4 or Acsl5 or Acsl6 or Slc27a2 | -
Long-Chain-Fatty-Acid Coenzyme A Ligase | 13,16,19-docosatrienoic acid + ATP + CoA <=> 13,16,19-docosatrienoyl-CoA + AMP + PPi | endoplasmic reticulum | 6.2.1.3 | Acsbg1 or Acsbg2 or Acsl1 or Acsl3 or Acsl4 or Acsl5 or Acsl6 or Slc27a2 | -
HMR_2991 | AMP + linoleoyl-CoA + PPi <=> ATP + CoA + linoleate | endoplasmic reticulum | 6.2.1.3 | Acsbg1 or Acsbg2 or Acsl1 or Acsl3 or Acsl4 or Acsl5 or Acsl6 or Slc27a2 | -
HMR_2992 | AMP + gamma-linolenoyl-CoA + PPi <=> ATP + CoA + gamma-linolenate | endoplasmic reticulum | 6.2.1.3 | Acsbg1 or Acsbg2 or Acsl1 or Acsl3 or Acsl4 or Acsl5 or Acsl6 or Slc27a2 | -
Long-Chain-Fatty-Acid Coenzyme A Ligase | AMP + dihomo-gamma-linolenoyl-CoA + PPi <=> ATP + CoA + dihomo-gamma-linolenate | endoplasmic reticulum | 6.2.1.3 | Acsbg1 or Acsbg2 or Acsl1 or Acsl3 or Acsl4 or Acsl5 or Acsl6 or Slc27a2 | -
HMR_2996 | AMP + arachidonyl-CoA + PPi <=> arachidonate + ATP + CoA | endoplasmic reticulum | 6.2.1.3 | Acsbg1 or Acsbg2 or Acsl1 or Acsl3 or Acsl4 or Acsl5 or Acsl6 or Slc27a2 | -
Long-Chain-Fatty-Acid Coenzyme A Ligase | (7Z,10Z,13Z,16Z)-docosatetraenoyl-CoA + AMP + PPi <=> adrenic acid + ATP + CoA | endoplasmic reticulum | 6.2.1.3 | Acsbg1 or Acsbg2 or Acsl1 or Acsl3 or Acsl4 or Acsl5 or Acsl6 or Slc27a2 | -
Long-Chain-Fatty-Acid Coenzyme A Ligase | (9Z,12Z,15Z,18Z)-TTA + ATP + CoA <=> (9Z,12Z,15Z,18Z)-tetracosatetraenoyl-CoA + AMP + PPi | endoplasmic reticulum | 6.2.1.3 | Acsbg1 or Acsbg2 or Acsl1 or Acsl3 or Acsl4 or Acsl5 or Acsl6 or Slc27a2 | -
HMR_3000 | (6Z,9Z,12Z,15Z,18Z)-TPA + ATP + CoA <=> (6Z,9Z,12Z,15Z,18Z)-tetracosapentaenoyl-CoA + AMP + PPi | endoplasmic reticulum | 6.2.1.3 | Acsbg1 or Acsbg2 or Acsl1 or Acsl3 or Acsl4 or Acsl5 or Acsl6 or Slc27a2 | -
Long-Chain-Fatty-Acid Coenzyme A Ligase | (4Z,7Z,10Z,13Z,16Z)-DPA + ATP + CoA <=> (4Z,7Z,10Z,13Z,16Z)-docosapentaenoyl-CoA + AMP + PPi | endoplasmic reticulum | 6.2.1.3 | Acsbg1 or Acsbg2 or Acsl1 or Acsl3 or Acsl4 or Acsl5 or Acsl6 or Slc27a2 | -
Long-Chain-Fatty-Acid Coenzyme A Ligase | (11Z,14Z)-eicosadienoic acid + ATP + CoA <=> (11Z,14Z)-eicosadienoyl-CoA + AMP + PPi | endoplasmic reticulum | 6.2.1.3 | Acsbg1 or Acsbg2 or Acsl1 or Acsl3 or Acsl4 or Acsl5 or Acsl6 or Slc27a2 | -
Long-Chain-Fatty-Acid Coenzyme A Ligase | (13Z,16Z)-docosadienoic acid + ATP + CoA <=> (13Z,16Z)-docosadienoyl-CoA + AMP + PPi | endoplasmic reticulum | 6.2.1.3 | Acsbg1 or Acsbg2 or Acsl1 or Acsl3 or Acsl4 or Acsl5 or Acsl6 or Slc27a2 | -
HMR_9856 | 10,13,16-docosatrienoyl-CoA + AMP + PPi <=> 10,13,16-docosatriynoic acid + ATP + CoA | endoplasmic reticulum | 6.2.1.3 | Acsbg1 or Acsbg2 or Acsl1 or Acsl3 or Acsl4 or Acsl5 or Acsl6 or Slc27a2 | -

Genes: Acsbg1, Acsbg2, Acsl1, Acsl3, Acsl4, Acsl5, Acsl6, Slc27a2, Acot2, Acot4